Hexose metabolism in Odontophorus gujanensis

Class: Carbohydrate metabolism. Proteins placed by automatic annotation (unreviewed entries).

Member: aldose 1-epimerase (EC 5.1.3.3). Genes: Galm (ODOGUJ_R07425, A0A7K9YNH5)
  alpha-D-glucose = beta-D-glucose [RHEA:10264]
  alpha-D-galactose = beta-D-galactose [RHEA:28675]
Member: hexokinase (EC 2.7.1.1); glucokinase (EC 2.7.1.2). Genes: Gck (ODOGUJ_R08630, A0A7K9YV24)
  D-glucose + ATP = D-glucose 6-phosphate + ADP + H(+) [RHEA:17825]
  a D-hexose + ATP = a D-hexose 6-phosphate + ADP + H(+) [RHEA:22740]
Member: hexokinase (EC 2.7.1.1); glucokinase (EC 2.7.1.2). Genes: Hk2_0 (ODOGUJ_R14774, A0A7K9Y5L2), Hk1_0 (ODOGUJ_R07353, A0A7K9YDD4), Hk1_1 (ODOGUJ_R07360, A0A7K9YJ19), Hk2_1 (ODOGUJ_R07199, A0A7K9YNX5)
  D-glucose + ATP = D-glucose 6-phosphate + ADP + H(+) [RHEA:17825]
  a D-hexose + ATP = a D-hexose 6-phosphate + ADP + H(+) [RHEA:22740]
  D-fructose + ATP = D-fructose 6-phosphate + ADP + H(+) [RHEA:16125]
Member: hexokinase (EC 2.7.1.1); glucokinase (EC 2.7.1.2). Genes: Hk3 (ODOGUJ_R11088, A0A7K9Y9G2)
  D-glucose + ATP = D-glucose 6-phosphate + ADP + H(+) [RHEA:17825]
  a D-hexose + ATP = a D-hexose 6-phosphate + ADP + H(+) [RHEA:22740]
  D-fructose + ATP = D-fructose 6-phosphate + ADP + H(+) [RHEA:16125]
  D-mannose + ATP = D-mannose 6-phosphate + ADP + H(+) [RHEA:11028]
